A KEGG organism pathway
Organism: Streptomyces yangpuensis (Prokaryotes > Bacteria > Actinomycetota > Streptomyces)
Projected from a reference pathway through KEGG orthologs, so not all of it need apply to this organism.

[Reactions]
* Succinate + Quinone => Fumarate + Hydroquinone. Quinone + Succinate <=> Hydroquinone + Fumarate (R02164, EC 1.3.5.1). Catalysed by succinate dehydrogenase flavoprotein subunit: sdhA (NRK68_20880), NRK68_22180, NRK68_29975; succinate dehydrogenase iron-sulfur subunit: NRK68_20875, NRK68_22175, NRK68_29980; succinate dehydrogenase cytochrome b subunit: sdhC (NRK68_20890), NRK68_29970; succinate dehydrogenase membrane anchor subunit: NRK68_20885.
* Ubiquinone + NADH + H+ => Ubiquinol + NAD+. Ubiquinone + NADH + H+ + 4 H+ <=> Ubiquinol + NAD+ + 4 H+ (R11945, EC 7.1.1.2). Catalysed by NADH-quinone oxidoreductase subunit A: NRK68_19700, NRK68_19880; NADH-quinone oxidoreductase subunit B: NRK68_19705, NRK68_19885; NADH-quinone oxidoreductase subunit C: NRK68_19710, NRK68_19890; NADH-quinone oxidoreductase subunit D: NRK68_18795, NRK68_19715; NADH-quinone oxidoreductase subunit E: nuoE (NRK68_19720); NADH-quinone oxidoreductase subunit F: nuoF (NRK68_19725); NADH-quinone oxidoreductase subunit G: NRK68_19730; NADH-quinone oxidoreductase subunit H: nuoH (NRK68_19735), NRK68_19895; NADH-quinone oxidoreductase subunit I: nuoI (NRK68_19740), NRK68_19900; NADH-quinone oxidoreductase subunit J: NRK68_19745, NRK68_19905; NADH-quinone oxidoreductase subunit K: nuoK (NRK68_19750), nuoK (NRK68_19910); NADH-quinone oxidoreductase subunit L: nuoL (NRK68_19755), NRK68_19915; NADH-quinone oxidoreductase subunit M: NRK68_19760, NRK68_19920; NADH-quinone oxidoreductase subunit N: nuoN (NRK68_19765), NRK68_19925.

[Other genes on the map]
* NRK68_13665: NAD(P)/FAD-dependent oxidoreductase [K03885; EC 1.6.5.9]
* NRK68_16010: NAD(P)/FAD-dependent oxidoreductase [K03885; EC 1.6.5.9]
* NRK68_35775: FAD-dependent oxidoreductase [K03885; EC 1.6.5.9]
* NRK68_35865: FAD-dependent oxidoreductase [K03885; EC 1.6.5.9]
* NRK68_09760: Rieske (2Fe-2S) protein [K03890; EC 7.1.1.8]
* NRK68_09755: ubiquinol-cytochrome c reductase cytochrome b subunit [K03891; EC 7.1.1.8]
* NRK68_09765: c-type cytochrome [K03889; EC 7.1.1.8]
* NRK68_08580: heme o synthase [K02257; EC 2.5.1.141]
* NRK68_09785: cytochrome c oxidase subunit 4 [K27109; EC 7.1.1.9]
* NRK68_09770: heme-copper oxidase subunit III [K02276; EC 7.1.1.9]
* ctaD (NRK68_09790): cytochrome c oxidase subunit I [K02274; EC 7.1.1.9]
* coxB (NRK68_09795): cytochrome c oxidase subunit II [K02275; EC 7.1.1.9]
* NRK68_08565: COX15/CtaA family protein [K02259; EC 1.17.99.9]
* NRK68_16770: cytochrome ubiquinol oxidase subunit I [K00425; EC 7.1.1.7]
* NRK68_25785: cytochrome ubiquinol oxidase subunit I [K00425; EC 7.1.1.7]
* cydB (NRK68_16765): cytochrome d ubiquinol oxidase subunit II [K00426; EC 7.1.1.7]
* NRK68_25780: cytochrome d ubiquinol oxidase subunit II [K00426; EC 7.1.1.7]
* atpA (NRK68_23500): F0F1 ATP synthase subunit alpha [K02111; EC 7.1.2.2, 7.2.2.1]
* atpD (NRK68_23510): F0F1 ATP synthase subunit beta [K02112; EC 7.1.2.2, 7.2.2.1]
* NRK68_23505: F0F1 ATP synthase subunit gamma [K02115]
* NRK68_23495: F0F1 ATP synthase subunit delta [K02113]
* NRK68_23515: F0F1 ATP synthase subunit epsilon [K02114]
* atpB (NRK68_23480): F0F1 ATP synthase subunit A [K02108]
* NRK68_23490: F0F1 ATP synthase subunit B [K02109]
* NRK68_23485: F0F1 ATP synthase subunit C [K02110]
* NRK68_18680: inorganic diphosphatase [K01507; EC 3.6.1.1]
* NRK68_15775: RNA degradosome polyphosphate kinase [K00937; EC 2.7.4.1]
* ppk2 (NRK68_01200): polyphosphate kinase 2 [K22468; EC 2.7.4.34]
* ppk2 (NRK68_01445): polyphosphate kinase 2 [K22468; EC 2.7.4.34]

The pathway described above: Oxidative phosphorylation - Streptomyces yangpuensis
KEGG pathway syan00190
Class: Metabolism > Energy metabolism

[Modules complete in this genome]
* NADH:quinone oxidoreductase, prokaryotes (M00144)
* Succinate dehydrogenase, prokaryotes (M00149)
* Cytochrome bc1 complex respiratory unit (M00151)
* Cytochrome c oxidase, prokaryotes (M00155)
* F-type ATPase, prokaryotes and chloroplasts (M00157)
